2686091.3 (emmamglass/ProbioticsAndWomensHealth): Sulfur metabolism
Organism: Virgibacillus ihumii
5 reactions and 14 genes.
The model file names no subsystems; reactions are grouped by the subsystem or pathway that their identifiers have in BiGG, VMH, KEGG or MetaCyc, so a group may be only a fragment of its pathway.
The model names genes by KEGG entries, such as lao:AOX59_11855. These are probably homologs, not this organism's own genes.

- HCN + H2S2O3 <-> Thiocyanate + H+ + Sulfite in the cytosol. thiosulfate:cyanide sulfurtranserase (EC 2.8.1.1), encoded by lao:AOX59_11855 or hwa:HQ_2288A.
- Alkanesulfonate + O2 + FMNH2 <-> H2O + FMN + Sulfite + RCHO in the cytosol. alkanesulfonate, reduced-FMN:oxygen oxidoreductase (EC 1.14.14.5), encoded by ret:RHE_PB00125 or pnp:IJ22_00430 or lao:AOX59_10080 or pam:PANA_1376 or vne:CFK40_14270 or lao:AOX59_16365 or bja:blr7602.
- 3-phosphoadenylylsulfate + trdrd <-> Adenosine 3-5-bisphosphate + H+ + Sulfite + trdox in the cytosol. Phosphoadenylyl-Sulfate Reductase (Thioredoxin) (EC 1.8.4.8), encoded by lao:AOX59_10770.
- H2O + 3-phosphoadenylylsulfate -> Phosphate + APS in the cytosol. 3'-Phospho-5'-Adenylyl Sulfate 3'-Phosphohydrolase (EC 3.1.3.7), encoded by lao:AOX59_16935 or pola:BXQ17_04400 or lao:AOX59_06860.
- H2O + Homocysteine -> NH3 + H+ + 2-Oxobutyrate + H2S in the cytosol. L-Homocysteine Hydrogen-Sulfide-Lyase (Deaminating; 2-Oxobutanoate-Forming) (EC 4.4.1.2), encoded by vil:CFK37_01100.

Genes: lao:AOX59_11855, hwa:HQ_2288A, ret:RHE_PB00125, pnp:IJ22_00430, lao:AOX59_10080, pam:PANA_1376, vne:CFK40_14270, lao:AOX59_16365, bja:blr7602, lao:AOX59_16935, pola:BXQ17_04400, lao:AOX59_06860, lao:AOX59_10770, vil:CFK37_01100